Glutathione biosynthesis in Roseospira navarrensis

Class: Sulfur metabolism. Proteins placed by automatic annotation (unreviewed entries).

Sub-pathway: glutathione from L-cysteine and L-glutamate
Step 2 of 2: glutathione synthase (EC 6.3.2.3). Genes: gshB (GHC57_06980, A0A7X1ZDW6)
  gamma-L-glutamyl-L-cysteine + glycine + ATP = glutathione + ADP + phosphate + H(+) [RHEA:13557]
